# O-Antigen nucleotide sugar biosynthesis - Bacteroides finegoldii
KEGG pathway bfin00541
Organism: Bacteroides finegoldii (Prokaryotes > Bacteria > Bacteroidota > Bacteroides)
Genes are placed on KEGG's reference pathway by orthology. The organism may not use every step.
Only part of this genome's gene assignments is listed here.
Class: Metabolism > Glycan biosynthesis and metabolism

[dTDP-L-Rha biosynthesis, Glc-1P => dTDP-L-Rha (module M00793, complete in this genome)]
Step 1: D-Glucose 1-phosphate => dTDP-glucose. dTTP + D-Glucose 1-phosphate <=> Diphosphate + dTDP-glucose (R02328, EC 2.7.7.24). Catalysed by glucose-1-phosphate thymidylyltransferase: BFINE_55590.
Step 2: dTDP-glucose => dTDP-4-oxo-6-deoxy-D-glucose. dTDP-glucose <=> dTDP-4-oxo-6-deoxy-D-glucose + H2O (R06513, EC 4.2.1.46). Catalysed by dTDP-glucose 4,6-dehydratase: BFINE_55580.
Step 3: dTDP-4-oxo-6-deoxy-D-glucose <=> dTDP-4-dehydro-beta-L-rhamnose (R06514, EC 5.1.3.13). Catalysed by dTDP-4-dehydrorhamnose 3,5-epimerase: BFINE_36940.
Step 4: dTDP-4-dehydro-beta-L-rhamnose => dTDP-L-rhamnose. dTDP-L-rhamnose + NADP+ <=> dTDP-4-dehydro-beta-L-rhamnose + NADPH + H+ (R02777, EC 1.1.1.133). Catalysed by dTDP-4-dehydrorhamnose reductase: BFINE_52510.

[CMP-KDO biosynthesis, ribulose-5P => CMP-KDO (module M00063, complete in this genome)]
Step 1: D-Ribulose 5-phosphate <=> D-Arabinose 5-phosphate. Reaction R01530.
Step 2: D-Arabinose 5-phosphate => 3-Deoxy-D-manno-octulosonate 8-phosphate. 3-Deoxy-D-manno-octulosonate 8-phosphate + Orthophosphate <=> Phosphoenolpyruvate + D-Arabinose 5-phosphate + H2O (R03254, EC 2.5.1.55). Catalysed by 2-dehydro-3-deoxyphosphooctonate aldolase (KDO 8-P synthase): BFINE_24810.
Step 3: 3-Deoxy-D-manno-octulosonate 8-phosphate => 3-Deoxy-D-manno-octulosonate. Reaction R03350.
Step 4: 3-Deoxy-D-manno-octulosonate => CMP-3-deoxy-D-manno-octulosonate. CTP + 3-Deoxy-D-manno-octulosonate <=> Diphosphate + CMP-3-deoxy-D-manno-octulosonate (R03351, EC 2.7.7.38). Catalysed by 3-deoxy-manno-octulosonate cytidylyltransferase (CMP-KDO synthetase): BFINE_36300.

[Further reactions]
* N-Acetylneuraminate <=> CMP-N-acetylneuraminate. CTP + N-Acetylneuraminate <=> Diphosphate + CMP-N-acetylneuraminate (R01117, EC 2.7.7.43). Catalysed by N-acylneuraminate cytidylyltransferase: BFINE_35960.
* GDP-4-dehydro-6-deoxy-D-mannose => GDP-L-fucose. GDP-L-fucose + NADP+ <=> GDP-4-dehydro-6-deoxy-D-mannose + NADPH + H+ (R05692, EC 1.1.1.271). Catalysed by GDP-L-fucose synthase: fcl (BFINE_41940).
* D-Mannose 1-phosphate <=> GDP-mannose. GTP + D-Mannose 1-phosphate <=> Diphosphate + GDP-mannose (R00885, EC 2.7.7.13). Catalysed by mannose-1-phosphate guanylyltransferase: BFINE_32320.
* N-Glycoloyl-neuraminate <=> CMP-N-glycoloylneuraminate. CTP + N-Glycoloyl-neuraminate <=> Diphosphate + CMP-N-glycoloylneuraminate (R04215, EC 2.7.7.43). Catalysed by N-acylneuraminate cytidylyltransferase: BFINE_35960.

[Modules complete in this genome]
* CMP-KDO biosynthesis, ribulose-5P => CMP-KDO (M00063)
* dTDP-L-Rha biosynthesis, Glc-1P => dTDP-L-Rha (M00793)
* CMP-Neu5Ac biosynthesis, bacteria, UDP-GlcNAc => CMP-Neu5Ac (M00922)
